Ascorbate and aldarate metabolism in Muribaculaceae bacterium sp1 (metagenomic species pangenome msp_0628)
Subsystem of Gut microbiome atlas model msp_0628, a genome-scale metabolic model of Muribaculaceae bacterium sp1 (metagenomic species pangenome msp_0628). It holds 3 reactions.
The model file names no subsystems; reactions are grouped by the subsystem or pathway that their identifiers have in BiGG, VMH, KEGG or MetaCyc, so a group may be only a fragment of its pathway.

reaction | equation | compartment | EC | gene rule | PMID
D-Glucarate hydro-lyase | D-Glucarate -> H2O + 5-Dehydro-4-deoxy-D-glucarate | cytosol | 4.2.1.40 | - | -
rxn07489 | H2O + L-Galactose 1-phosphate -> Phosphate + H+ + L-Galactose | cytosol | 3.1.3.- | - | -
D-glucarate hydro-lyase | D-Glucarate -> H2O + 2-Dehydro-3-deoxy-D-glucarate | cytosol | 4.2.1.40 | - | -